L-homocysteine biosynthesis in Fibrobacter intestinalis

Class: Amino-acid biosynthesis. Proteins placed by automatic annotation (unreviewed entries).

Sub-pathway: L-homocysteine from S-adenosyl-L-homocysteine
Step 1 of 1: adenosylhomocysteinase (EC 3.13.2.1). Genes: ahcY (SAMN05720469_10962, A0A1M6TBZ0)
  S-adenosyl-L-homocysteine + H2O = L-homocysteine + adenosine [RHEA:21708]
